D-ribose degradation in Pseudoruegeria aquimaris

Class: Carbohydrate metabolism. Proteins placed by automatic annotation (unreviewed entries).

Sub-pathway: D-ribose 5-phosphate from beta-D-ribopyranose
Step 1 of 2: D-ribose pyranase (EC 5.4.99.62). Genes: rbsD (PSA7680_02760, A0A1Y5SZV8)
  beta-D-ribopyranose = beta-D-ribofuranose [RHEA:25432]
Step 2 of 2: ribokinase (EC 2.7.1.15). Genes: rbsK (PSA7680_01042, A0A1Y5RSZ0)
  D-ribose + ATP = D-ribose 5-phosphate + ADP + H(+) [RHEA:13697]
